Alternate Carbon Metabolism in Dendrosporobacter quercicolus DSM 1736
Subsystem of EMBL GEMs Dendrosporobacter quercicolus DSM 1736, a genome-scale metabolic model of Dendrosporobacter quercicolus DSM 1736. It holds 74 reactions and 83 genes.
The model file names no subsystems; reactions are grouped by the subsystem or pathway that their identifiers have in BiGG, VMH, KEGG or MetaCyc, so a group may be only a fragment of its pathway.

1. S-Propane-1,2-diol facilitated transport (12PPDt)
   (S)-Propane-1,2-diol [extracellular space] <-> (S)-Propane-1,2-diol [cytosol]

2. Lacaldehyde reductase (S-propane-1,2-diol forming) (LCARS), EC 1.1.1.77
   H+ + L-Lactaldehyde + NADH <-> (S)-Propane-1,2-diol + NAD+  (cytosol)
   Genes: WP_092067584.1

3. Propanediol dehydratase (PPDD), EC 4.2.1.28
   (S)-Propane-1,2-diol -> H2O + Propanal  (cytosol)
   Genes: WP_092070159.1 and WP_092070162.1 and WP_092070165.1

4. Aldehyde dehydrogenase (propanal, NADP) (ALDD3y)
   H2O + NADP+ + Propanal -> 2 H+ + NADPH + Propionate (n-C3:0)  (cytosol)
   Genes: WP_092072278.1

5. Acetate-CoA ligase (ADP-forming) (ACCOAL), EC 6.2.1.13
   ATP + CoA + Propionate (n-C3:0) -> ADP + Phosphate + Propanoyl-CoA  (cytosol)

6. Pyruvate synthase (POR3b)
   2-Oxobutanoate + CoA + Ferredoxin (oxidized form 4:2) <-> CO2 + H+ + Propanoyl-CoA + Ferredoxin (reduced form 4:2)  (cytosol)
   Genes: WP_092068806.1 and WP_092068809.1 and WP_092073073.1 and WP_092074335.1

7. 4-methyl-2-oxopentaoate dehydrogenase (ferredoxin) (VOR1b)
   4-Methyl-2-oxopentanoate + CoA + Ferredoxin (oxidized form 4:2) <-> CO2 + H+ + Isovaleryl-CoA + Ferredoxin (reduced form 4:2)  (cytosol)
   Genes: WP_092068806.1 and WP_092068809.1 and WP_092073073.1 and WP_092074335.1

8. 3-methyl-2-oxobutanoate dehydrogenase (ferredoxin) (VOR2b)
   3-Methyl-2-oxobutanoate + CoA + Ferredoxin (oxidized form 4:2) <-> CO2 + H+ + Isobutyryl-CoA + Ferredoxin (reduced form 4:2)  (cytosol)
   Genes: WP_092068806.1 and WP_092068809.1 and WP_092073073.1 and WP_092074335.1

9. 3-methyl-2-oxopentanoate dehydrogenase (ferredoxin) (VOR3b)
   (S)-3-Methyl-2-oxopentanoate + CoA + Ferredoxin (oxidized form 4:2) <-> CO2 + H+ + 2-Methylbutanoyl-CoA + Ferredoxin (reduced form 4:2)  (cytosol)
   Genes: WP_092068806.1 and WP_092068809.1 and WP_092073073.1 and WP_092074335.1

10. 3-oxoacid CoA-transferase (Succinyl-CoA: 3-methylbutanoate) (OCOAT2r)
   Succinyl-CoA + 3-Methylbutanoic acid <-> Succinate + Isovaleryl-CoA  (cytosol)
   Genes: WP_092075015.1

11. Propanoyl-CoA: succinate CoA-transferase (PPCSCT), EC 2.8.3.1
   Propanoyl-CoA + Succinate -> Propionate (n-C3:0) + Succinyl-CoA  (cytosol)
   Genes: WP_092068751.1

12. Propionate kinase (PPAKr), EC 2.7.2.15
   ADP + Propanoyl phosphate <-> ATP + Propionate (n-C3:0)  (cytosol)
   Genes: WP_092067508.1

13. Methylmalonyl-CoA mutase (MMM)
   Succinyl-CoA -> (S)-Methylmalonyl-CoA  (cytosol)
   Genes: WP_092070741.1

14. Methylmalonyl-CoA epimerase (MME), EC 5.1.99.1
   (R)-Methylmalonyl-CoA <-> (S)-Methylmalonyl-CoA  (cytosol)
   Genes: WP_092068739.1

15. Methylmalonyl-CoA mutase (MMM2), EC 5.4.99.2
   Succinyl-CoA -> (R)-Methylmalonyl-CoA  (cytosol)
   Genes: WP_092070741.1 or (WP_092068745.1 and WP_092068748.1)

16. Phosphate acetyltransferase (PTA2), EC 2.3.1.8
   Phosphate + Propanoyl-CoA -> CoA + Propanoyl phosphate  (cytosol)
   Genes: WP_092073163.1

17. Arabinose-5-phosphate isomerase (A5PISO), EC 5.3.1.13
   D-Ribulose 5-phosphate <-> D-Arabinose 5-phosphate  (cytosol)
   Genes: WP_092074236.1

18. Alcohol dehydrogenase (methanol) (ALCD1), EC 1.1.1.244
   Methanol + NAD+ <-> Formaldehyde + H+ + NADH  (cytosol)
   Genes: WP_092072120.1

19. Alcohol dehydrogenase (glycerol) (ALCD19), EC 1.1.1.72
   D-Glyceraldehyde + H+ + NADH <-> Glycerol + NAD+  (cytosol)
   Genes: WP_092070115.1

20. Glycerol dehydrogenase (GLYCDx), EC 1.1.1.6
   Glycerol + NAD+ -> Dihydroxyacetone + H+ + NADH  (cytosol)
   Genes: WP_092069209.1

21. Glycerol kinase (GLYK), EC 2.7.1.30
   ATP + Glycerol -> ADP + Glycerol 3-phosphate + H+  (cytosol)
   Genes: WP_092068613.1 or WP_092074477.1

22. Glycerol-3-phosphate dehydrogenase (NADP) (G3PD2), EC 1.1.1.94
   Glycerol 3-phosphate + NADP+ <-> Dihydroxyacetone phosphate + H+ + NADPH  (cytosol)
   Genes: WP_092067452.1

23. Alkaline phosphatase (ALKP), EC 3.1.3.2
   Dihydroxyacetone phosphate + H2O -> Dihydroxyacetone + Phosphate  (cytosol)
   Genes: WP_092069099.1

24. Tagatose-bisphosphate aldolase (TGBPA), EC 4.1.2.40
   D-Tagatose 1,6-biphosphate <-> Dihydroxyacetone phosphate + Glyceraldehyde 3-phosphate  (cytosol)

25. Alcohol dehydrogenase (butanol) (ALCD4), EC 1.1.1, 1.1.1.-
   NAD+ + Butanol <-> Butanal + H+ + NADH  (cytosol)
   Genes: WP_092067408.1 or WP_092070115.1 or WP_092072120.1

26. Allantoate amidohydrolase (ALLTAMH), EC 3.5.3.9
   Allantoate + 2 H+ + 2 H2O -> CO2 + 2 Ammonium + (-)-Ureidoglycolate  (cytosol)
   Genes: WP_092067054.1 or WP_092074385.1

27. N-acetyl-D-mannosamine kinase (AMANK), EC 2.7.1.60
   N-Acetyl-D-mannosamine + ATP -> N-Acetyl-D-mannosamine 6-phosphate + ADP + H+  (cytosol)

28. N-acetylmannosamine 6-phosphate epimerase (AMANAPEr), EC 5.1.3.9
   N-Acetyl-D-mannosamine 6-phosphate <-> N-Acetyl-D-glucosamine 6-phosphate  (cytosol)

29. L-fucose isomerase (ARABDI), EC 5.3.1.3
   D Arabinose <-> D-Ribulose  (cytosol)
   Genes: WP_092067823.1

30. 3,5-cyclic-nucleotide phosphodiesterase (CDGUNPD)
   H2O + Cyclic diguanosine monophosphate -> H+ + 5-Phosphoguanylyl(3->5)guanosine  (cytosol)
   Genes: WP_092067745.1 or WP_092070969.1 or WP_092072337.1 or WP_092072689.1 or WP_092072737.1 or WP_092073611.1 or WP_092074686.1 or WP_092074849.1 or WP_092075158.1

31. Beta-fructofuranosidase (FFSD), EC 3.2.1.26
   H2O + Sucrose 6-phosphate -> D-Fructose + D-Glucose 6-phosphate  (cytosol)
   Genes: WP_092067695.1

32. Hexokinase (D-fructose:ATP) (HEX7), EC 2.7.1.4
   ATP + D-Fructose -> ADP + D-Fructose 6-phosphate + H+  (cytosol)
   Genes: WP_092073148.1

33. Mannose-6-phosphate isomerase (MAN6PI), EC 5.3.1.8
   D-Mannose 6-phosphate <-> D-Fructose 6-phosphate  (cytosol)
   Genes: WP_092074271.1

34. Phosphoglucomutase (PGMT), EC 5.4.2.5
   D-Glucose 1-phosphate <-> D-Glucose 6-phosphate  (cytosol)
   Genes: WP_092073145.1 or WP_092073910.1 or WP_092074280.1 or WP_092074772.1

35. Fructose-1-phosphate kinase (FRUK), EC 2.7.1.56
   ATP + D-Fructose 1-phosphate -> ADP + D-Fructose 1,6-bisphosphate + H+  (cytosol)
   Genes: WP_092074160.1

36. A-galactosidase (melibiose) (GALS3), EC 3.2.1.22
   H2O + Melibiose -> D-Galactose + D-Glucose  (cytosol)

37. Galactokinase (GALKr), EC 2.7.1.6
   ATP + D-Galactose <-> ADP + Alpha-D-Galactose 1-phosphate + H+  (cytosol)

38. UDPglucose--hexose-1-phosphate uridylyltransferase (UGLT), EC 2.7.7.12
   Alpha-D-Galactose 1-phosphate + UDPglucose <-> D-Glucose 1-phosphate + UDPgalactose  (cytosol)
   Genes: WP_092074101.1

39. Maltodextrin phosphorylase (maltohexaose) (MLTP2), EC 2.4.1.1
   Maltohexaose + Phosphate <-> D-Glucose 1-phosphate + Maltopentaose  (cytosol)

40. Maltodextrin phosphorylase (maltoheptaose) (MLTP3), EC 2.4.1.1
   Maltoheptaose + Phosphate <-> D-Glucose 1-phosphate + Maltohexaose  (cytosol)

41. Amylomaltase (maltohexaose) (AMALT4), EC 2.4.1.25
   Maltose + Maltohexaose -> D-Glucose + Maltoheptaose  (cytosol)
   Genes: WP_092070101.1

42. Amylomaltase (maltopentaose) (AMALT3), EC 2.4.1.25
   Maltose + Maltopentaose -> D-Glucose + Maltohexaose  (cytosol)
   Genes: WP_092070101.1

43. Maltooligosyltrehalose synthase (maltopentaose) (MOTS2)
   Maltopentaose -> Maltotriosyltrehalose  (cytosol)

44. Maltooligosyltrehalose trehalohydrolase (maltotriosyltrehalose) (MOTH2)
   H2O + Maltotriosyltrehalose -> Maltotriose + Trehalose  (cytosol)

45. Amylomaltase (maltotriose) (AMALT1), EC 2.4.1.25
   Maltose + Maltotriose -> D-Glucose + Maltotetraose  (cytosol)
   Genes: WP_092070101.1

46. Amylomaltase (maltotetraose) (AMALT2), EC 2.4.1.25
   Maltose + Maltotetraose -> D-Glucose + Maltopentaose  (cytosol)
   Genes: WP_092070101.1

47. Alpha,alpha-trehalase (TREH), EC 3.2.1.28
   H2O + Trehalose -> 2 D-Glucose  (cytosol)

48. UDPglucose 4-epimerase (UDPG4E), EC 5.1.3.2
   UDPglucose <-> UDPgalactose  (cytosol)
   Genes: WP_092067659.1 or WP_092069213.1 or WP_092070358.1 or WP_092074316.1

49. Galactitol-1-phosphate dehydrogenase (GLTPD), EC 1.1.1.251, 1.1.1.
   Galactitol 1-phosphate + NAD+ <-> H+ + NADH + D-Tagatose 6-phosphate  (cytosol)
   Genes: WP_092068965.1 or WP_092074393.1

50. Phosphofructokinase (PFK_2), EC 2.7.1.56
   ATP + D-Tagatose 6-phosphate -> ADP + H+ + D-Tagatose 1,6-biphosphate  (cytosol)
   Genes: WP_092067641.1 or WP_092074160.1

51. Gluconokinase (GNK), EC 2.7.1.12
   ATP + D-Gluconate -> 6-Phospho-D-gluconate + ADP + H+  (cytosol)
   Genes: WP_092070247.1

52. Hexokinase (D-mannose:ATP) (HEX4), EC 2.7.1.7
   ATP + D-Mannose -> ADP + H+ + D-Mannose 6-phosphate  (cytosol)
   Genes: WP_092073148.1

53. Phosphomannomutase (PMANM), EC 5.4.2.8
   D-Mannose 1-phosphate <-> D-Mannose 6-phosphate  (cytosol)
   Genes: WP_092073910.1 or WP_092074280.1

54. Hydroxypyruvate isomerase (HPYRI), EC 5.3.1.22
   Hydroxypyruvate <-> 2-Hydroxy-3-oxopropanoate  (cytosol)
   Genes: WP_092070536.1

55. Tartronate semialdehyde reductase (TRSARr), EC 1.1.1.60
   2-Hydroxy-3-oxopropanoate + H+ + NADH <-> (R)-Glycerate + NAD+  (cytosol)
   Genes: WP_092070477.1

56. Hydroxypyruvate reductase (NADH) (HPYRRx), EC 1.1.1.81
   H+ + Hydroxypyruvate + NADH -> (R)-Glycerate + NAD+  (cytosol)
   Genes: WP_092069391.1 or WP_092070124.1 or WP_092070250.1 or WP_092070384.1 or WP_092074623.1 or WP_092074639.1

57. Hydroxypyruvate reductase (NADPH) (HPYRRy), EC 1.1.1.81
   H+ + Hydroxypyruvate + NADPH -> (R)-Glycerate + NADP+  (cytosol)
   Genes: WP_092069391.1 or WP_092074639.1

58. Ketoinositol reductase (INOSR)
   Myo-Inositol + NADP+ <-> H+ + NADPH + 2-Inosose  (cytosol)
   Genes: WP_092072246.1

59. Lactaldehyde dehydrogenase (LCADi), EC 1.2.1.22
   H2O + L-Lactaldehyde + NAD+ -> 2 H+ + L-Lactate + NADH  (cytosol)
   Genes: WP_092072278.1 or WP_092075012.1

60. 2-Oxobutanoate formate lyase (OBTFL), EC 2.3.1.54
   2-Oxobutanoate + CoA -> Formate + Propanoyl-CoA  (cytosol)
   Genes: (WP_092068947.1 and WP_092073083.1) or (WP_092074567.1 and WP_092074568.1)

61. Formyl-CoA Transferase (FORCT), EC 2.8.3.16
   Formyl-CoA + Oxalate <-> Formate + Oxalyl-CoA  (cytosol)
   Genes: WP_092072110.1

62. Oxalyl-CoA decarboxylase (OXCDC), EC 4.1.1.8
   H+ + Oxalyl-CoA -> CO2 + Formyl-CoA  (cytosol)

63. Phenylacetate-CoA ligase (PACCOAL), EC 6.2.1.30
   ATP + CoA + Phenylacetic acid -> AMP + Phenylacetyl-CoA + Diphosphate  (cytosol)
   Genes: WP_092074417.1 or WP_092074837.1

64. Phosphoglycolate phosphatase (PGLYCP), EC 3.1.3.18
   2-Phosphoglycolate + H2O -> Glycolate + Phosphate  (cytosol)
   Genes: WP_092074707.1

65. Glycolate oxidase (GLYCTO3)
   Glycolate + Menaquinone 8 -> Glyoxylate + Menaquinol 8  (cytosol)
   Genes: WP_092068604.1 and WP_092073981.1

66. Phosphopentomutase (PPM), EC 5.4.2, 5.4.2.2, 5.4.2.7
   Alpha-D-Ribose 1-phosphate <-> Alpha-D-Ribose 5-phosphate  (cytosol)
   Genes: WP_092067371.1 or WP_092074280.1

67. Phosphopentomutase 2 (deoxyribose) (PPM2), EC 5.4.2.7
   2-Deoxy-D-ribose 1-phosphate <-> 2-Deoxy-D-ribose 5-phosphate  (cytosol)
   Genes: WP_092067371.1

68. Deoxyribose-phosphate aldolase (DRPA), EC 4.1.2.4
   2-Deoxy-D-ribose 5-phosphate -> Acetaldehyde + Glyceraldehyde 3-phosphate  (cytosol)
   Genes: WP_092072755.1

69. Aldehyde dehydrogenase (acetaldehyde, NAD) (ALDD2x), EC 1.2.1.5
   Acetaldehyde + H2O + NAD+ -> Acetate + 2 H+ + NADH  (cytosol)
   Genes: WP_092072153.1 or WP_092072278.1

70. Aldehyde dehydrogenase (acetaldehyde, NADP) (ALDD2y), EC 1.2.1.5
   Acetaldehyde + H2O + NADP+ -> Acetate + 2 H+ + NADPH  (cytosol)
   Genes: WP_092072278.1

71. Sucrose hydrolyzing enzyme (SUCR), EC 3.2.1.48
   H2O + Sucrose -> D-Fructose + D-Glucose  (cytosol)
   Genes: WP_092067695.1

72. L(+)-tartrate dehydratase (TARTD), EC 4.2.1.32
   L-tartrate -> H2O + Oxaloacetate  (cytosol)
   Genes: WP_092074141.1 and WP_092074142.1

73. Xylose isomerase (XYLI1), EC 5.3.1.5
   D-Xylose <-> D-Xylulose  (cytosol)

74. Xylulokinase (XYLK), EC 2.7.1.17
   ATP + D-Xylulose -> ADP + H+ + D-Xylulose 5-phosphate  (cytosol)
   Genes: WP_092072259.1 or WP_092074181.1